Organism: Gossypium hirsutum
Source: MapMan bin assignment (PLAZA 5.0)

Phosphofructokinase activities (23):
Gohir.A02G087100, Gohir.A02G116800, Gohir.A05G027100, Gohir.A06G069100, Gohir.A06G091000, Gohir.A06G151500, Gohir.A07G022196, Gohir.A07G043400, Gohir.A10G010800, Gohir.A11G153500, Gohir.A13G194700, Gohir.D02G101900, Gohir.D03G057550, Gohir.D05G029000, Gohir.D06G067800, Gohir.D06G089900, Gohir.D06G090200, Gohir.D06G157700, Gohir.D07G024200, Gohir.D07G047800, Gohir.D10G010500, Gohir.D11G160300, Gohir.D13G200400

Fructose-bisphosphate aldolase (8):
Gohir.A01G208900, Gohir.A04G065600, Gohir.A04G065642, Gohir.A13G130300, Gohir.D01G197900, Gohir.D04G103800, Gohir.D04G104000, Gohir.D13G133600

Triose-phosphate isomerase (8):
Gohir.D05G095800 Gohir.A10G219700 Gohir.A05G095500 Gohir.D08G011400 Gohir.D03G125300 Gohir.D10G229200 Gohir.A08G000400 Gohir.A03G042300

Glyceraldehyde 3-phosphate dehydrogenase activities (17):
Gohir.A03G129300 Gohir.A05G051800 Gohir.A05G058500 Gohir.A05G341400 Gohir.A07G026600 Gohir.A07G226000 Gohir.A09G033540 Gohir.A11G035400 Gohir.A11G064900 Gohir.D02G153000 Gohir.D04G079500 Gohir.D05G053300 Gohir.D05G060600 Gohir.D07G030500 Gohir.D07G233200 Gohir.D09G033900 Gohir.D11G069200

Phosphoglycerate kinase (2):
Gohir.A01G097400, Gohir.D01G082100

Phosphoglycerate mutase (6):
Gohir.D13G110200, Gohir.A12G232901, Gohir.A13G106900, Gohir.A11G262500, Gohir.D11G272500, Gohir.D12G232500

Enolase (2):
Gohir.A13G225500, Gohir.D13G230600

Pyruvate kinase (11):
Gohir.D13G215100, Gohir.A03G021900, Gohir.D02G191200, Gohir.D13G104800, Gohir.A08G083100, Gohir.A03G168100, Gohir.A13G211200, Gohir.A13G063000, Gohir.A13G101220, Gohir.D13G058975, Gohir.D08G092500

MapMan bin: Cellular respiration > glycolysis > cytosolic glycolysis
Identifier: 2.1.1
Parent bin: Cellular respiration > glycolysis
Child terms with annotated genes: Cellular respiration > glycolysis > cytosolic glycolysis > phosphofructokinase activities (23); Cellular respiration > glycolysis > cytosolic glycolysis > fructose-bisphosphate aldolase (FBA) (8); Cellular respiration > glycolysis > cytosolic glycolysis > triose-phosphate isomerase (8); Cellular respiration > glycolysis > cytosolic glycolysis > glyceraldehyde 3-phosphate dehydrogenase activities (17); Cellular respiration > glycolysis > cytosolic glycolysis > phosphoglycerate kinase (2); Cellular respiration > glycolysis > cytosolic glycolysis > phosphoglycerate mutase (6); Cellular respiration > glycolysis > cytosolic glycolysis > enolase (2); Cellular respiration > glycolysis > cytosolic glycolysis > pyruvate kinase (11)
